# Cell wall organisation > lignin > monolignol glycosylation and deglycosylation

Organism: Oryza sativa ssp. japonica
Source: MapMan bin assignment (PLAZA 5.0)

Cell wall organisation > lignin > monolignol glycosylation and deglycosylation > coniferin beta-glucosidase (2):
- LOC4336388 (probable inactive beta-glucosidase 14)
- LOC4336391 (beta-glucosidase 18-like)

Identifier: 21.6.3
Parent bin: Cell wall organisation > lignin
Child terms with annotated genes: Cell wall organisation > lignin > monolignol glycosylation and deglycosylation > coniferin beta-glucosidase (2)
